A KEGG organism pathway
Organism: Candidatus Southlakia epibionticum (Prokaryotes > Bacteria > Bacteria incertae sedis > Southlakia)
Derived from the reference map by orthology, which does not show that the pathway is active here.
Only part of this genome's gene assignments is listed here.

## Reactions
- Glycine => L-Serine. 5,10-Methylenetetrahydrofolate + Glycine + H2O <=> Tetrahydrofolate + L-Serine (R00945, EC 2.1.2.1). Catalysed by glycine hydroxymethyltransferase: SEML1_0688.

This pathway is Glyoxylate and dicarboxylate metabolism - Candidatus Southlakia epibionticum.
KEGG pathway sepb00630
Class: Metabolism > Carbohydrate metabolism
